Negative feedback regulation of MAPK pathway

Organism: Bos taurus
Source: Reactome R-BTA-5674499

Inferred computationally, by protein orthology, from the curated human pathway; names of forms and residue numbers follow that pathway's proteins.

PMID: 8626428, 7478553, 21613978, 14654779, 19933846, 19219045, 16508002, 15664191, 21177493

Part of: Negative regulation of MAPK pathway

Steps:

Reaction 1: Activated MAPKs phosphorylate BRAF
4 ATP [cytosol] + p-S446,T599,S602,S729 BRAF [plasma membrane] → 4 ADP [cytosol] + phospho-hyperphosphorylated BRAF [plasma membrane]
Catalyst: p-T,Y MAPK monomers and dimers [cytosol], protein serine/threonine kinase activity (EC 2.7.11.-)
Where:
  p-S446,T599,S602,S729 BRAF: with O-phospho-L-serine at 446, O-phospho-L-serine at 729, O-phospho-L-threonine at 599, O-phospho-L-serine at 602
  phospho-hyperphosphorylated BRAF: with O-phospho-L-serine at 446, O-phospho-L-serine at 729, O-phospho-L-threonine at 599, O-phospho-L-serine at 602, O-phospho-L-serine at 151, O-phospho-L-serine at 750, O-phospho-L-threonine at 753, O-phospho-L-threonine at 401
  p-T,Y MAPK monomers and dimers = any of p-ERK dimer, p-T,Y MAPKs
  p-ERK dimer = any of p-T202, Y204 MAPK3 dimer, p-T185,Y187 MAPK1 dimer
  p-T202, Y204 MAPK3 dimer = complex of 2 p-T202,Y204-MAPK3
  p-T202,Y204-MAPK3: with O-phospho-L-threonine at 202, O4'-phospho-L-tyrosine at 204
  p-T185,Y187 MAPK1 dimer = complex of 2 p-T185,Y187-MAPK1
  p-T185,Y187-MAPK1: with O-phospho-L-threonine at 185, O4'-phospho-L-tyrosine at 187
  p-T,Y MAPKs = any of p-T202,Y204-MAPK3, p-T185,Y187-MAPK1
PMID: 19933846, 14654779, 16508002

Members (3): BRAF, MAPK1, MAPK3